Tetrahydrofolate biosynthesis in Mycolicibacterium agri

Class: Cofactor biosynthesis. Proteins placed by automatic annotation (unreviewed entries).

Sub-pathway: 2-amino-4-hydroxy-6-hydroxymethyl-7,8-dihydropteridine diphosphate from 7,8-dihydroneopterin triphosphate
Step 3 of 4: dihydroneopterin aldolase (EC 4.1.2.25); 7,8-dihydroneopterin oxygenase (EC 1.13.11.81). Genes: folB (CQY20_00295, A0A2A7NI32)
  7,8-dihydroneopterin = 6-hydroxymethyl-7,8-dihydropterin + glycolaldehyde [RHEA:10540]
  7,8-dihydroneopterin + O2 = 7,8-dihydroxanthopterin + glycolaldehyde + formate + H(+) [RHEA:45332]
Step 4 of 4: 2-amino-4-hydroxy-6-hydroxymethyldihydropteridine diphosphokinase (EC 2.7.6.3). Genes: folK (CQY20_00300, A0A2A7NG25)
  6-hydroxymethyl-7,8-dihydropterin + ATP = (7,8-dihydropterin-6-yl)methyl diphosphate + AMP + H(+) [RHEA:11412]

Sub-pathway: 7,8-dihydrofolate from 2-amino-4-hydroxy-6-hydroxymethyl-7,8-dihydropteridine diphosphate and 4-aminobenzoate
Step 1 of 2: dihydropteroate synthase (EC 2.5.1.15). Genes: folP (CQY20_00290, A0A2A7NGT5)
  (7,8-dihydropterin-6-yl)methyl diphosphate + 4-aminobenzoate = 7,8-dihydropteroate + diphosphate [RHEA:19949]

Sub-pathway: 5,6,7,8-tetrahydrofolate from 7,8-dihydrofolate
Step 1 of 1: dihydrofolate reductase (EC 1.5.1.3). Genes: CQY20_19145 (A0A2A7MX00)
  (6S)-5,6,7,8-tetrahydrofolate + NADP(+) = 7,8-dihydrofolate + NADPH + H(+) [RHEA:15009]

Not placed at a step:
Other members. Genes: folP (CQY20_14630, A0A2A7N2C7)
